Hormone signaling - Culicoides brevitarsis
KEGG pathway cbri04081
Organism: Culicoides brevitarsis (Eukaryotes > Animals > Insects > Diptera)
Projected from a reference pathway through KEGG orthologs, so not all of it need apply to this organism.
Class: Environmental Information Processing > Signaling molecules and interaction

Interactions and regulation (reference wiring, genes placed by orthology):
  Gbeta13F/Gbeta5/134832821 [GNAQ] activates Plc21C/norpA.
  Urodilatin activates 134828966 [NPR1]/134836900 [NPR1].
  134828966 [NPR1]/134836900 [NPR1] activates 3',5'-Cyclic GMP.
  3',5'-Cyclic GMP activates Pkg21D/134830769 [PRKG1]/134832901 [PRKG1].
  134828399 [CRHR1] activates Gbeta13F/Gbeta5/134832821 [GNAQ], Galphai group (Galphai, Galphao, Gbeta13F, Gbeta5) and Galphas/Gbeta13F/Gbeta5.
  Galphas/Gbeta13F/Gbeta5 activates rut group (rut, Adcy2, Ac3, Adcy8, Ac13E).
  rut group activates 3',5'-Cyclic AMP.
  3',5'-Cyclic AMP activates Pka-C1/134835362 [PKA].
  Galphai group inhibits rut group.
  134837508 [HCRTR2] activates Gbeta13F/Gbeta5/134832821 [GNAQ] and Galphas/Gbeta13F/Gbeta5.
  Dopamine activates Dop1R1, Dop2R and the complex of Dop1R1 + Dop2R.
  Dop2R activates Galphai group.
  Dop1R1 activates Galphas/Gbeta13F/Gbeta5.
  Dop1R1 activates Gbeta13F/Gbeta5/134832821 [GNAQ].
  Dop1R1 binds Dop2R.
  Galphai group activates Nos.
  chico activates Pi3K92E/Pi3K21B.
  Lgr1 activates Galphas/Gbeta13F/Gbeta5 and Gbeta13F/Gbeta5/134832821 [GNAQ].
  hop activates Stat92E.
  3',5'-Cyclic AMP activates Epac.
  134828544 [CCKAR]/134835461 [CCKAR] activates Gbeta13F/Gbeta5/134832821 [GNAQ] and cta/Gbeta13F/Gbeta5.
  cta/Gbeta13F/Gbeta5 activates Rho1.
  Mad activates Med.
  Src64B activates Pi3K92E/Pi3K21B.

Genes:
  134832821: guanine nucleotide-binding protein G(q) subunit alpha isoform X1 [K04634]
  Gbeta13F (134833124): guanine nucleotide-binding protein subunit beta-1 [K04536]
  Gbeta5 (134827779): guanine nucleotide-binding protein subunit beta-5 [K04539]
  Plc21C (134832905): 1-phosphatidylinositol 4,5-bisphosphate phosphodiesterase classes I and II isoform X1 [K05858; EC 3.1.4.11]
  norpA (134833227): 1-phosphatidylinositol 4,5-bisphosphate phosphodiesterase isoform X1 [K05858; EC 3.1.4.11]
  Galphas (134827644): guanine nucleotide-binding protein G(s) subunit alpha [K04632]
  rut (134833526): Ca(2+)/calmodulin-responsive adenylate cyclase isoform X1 [K08041; EC 4.6.1.1]
  Adcy2 (134827754): adenylate cyclase type 2 isoform X1 [K08042; EC 4.6.1.1]
  Ac3 (134828718): adenylate cyclase type 3 [K08043; EC 4.6.1.1]
  Adcy8 (134836737): adenylyl cyclase 78C [K08048; EC 4.6.1.1]
  Ac13E (134833292): adenylate cyclase type 9 isoform X1 [K08049; EC 4.6.1.1]
  Pka-C1 (134829924): cAMP-dependent protein kinase catalytic subunit 1 [K04345; EC 2.7.11.11]
  134835362: cAMP-dependent protein kinase catalytic subunit alpha-like [K04345; EC 2.7.11.11]
  Galphai (134829225): G protein alpha i subunit [K04630]
  Galphao (134832385): G protein alpha o subunit isoform X1 [K04534]
  134828399: diuretic hormone receptor-like [K04578]
  134837508: orexin receptor type 2-like isoform X1 [K04239]
  Lgr1 (134837030): lutropin-choriogonadotropic hormone receptor [K04249]
  hop (134829601): tyrosine-protein kinase hopscotch isoform X1 [K04447; EC 2.7.10.2]
  Stat92E (134834887): signal transducer and activator of transcription 5A isoform X1 [K11224]
  Epac (134831183): rap guanine nucleotide exchange factor 4 [K04351]
  kar (134831407): monocarboxylate transporter 10 isoform X1 [K08187]
  Src64B (134829903): tyrosine-protein kinase Src64B [K05704; EC 2.7.10.2]
  134828966: atrial natriuretic peptide receptor 1 [K12323; EC 4.6.1.2]
  134836900: atrial natriuretic peptide receptor 1-like isoform X1 [K12323; EC 4.6.1.2]
  134830769: cGMP-dependent protein kinase 1-like [K07376; EC 2.7.11.12]
  Pkg21D (134832795): cGMP-dependent protein kinase, isozyme 1 isoform X1 [K07376; EC 2.7.11.12]
  134832901: cGMP-dependent protein kinase 1-like [K07376; EC 2.7.11.12]
  Dop1R1 (134835162): dopamine receptor 1 [K04144]
  Dop2R (134838301): dopamine D2-like receptor [K04145]
  Nos (134834427): LOW QUALITY PROTEIN: nitric oxide synthase [K13240; EC 1.14.13.39]
  chico (134830169): insulin receptor substrate 1 [K16172]
  Pi3K92E (134837026): phosphatidylinositol 4,5-bisphosphate 3-kinase catalytic subunit beta isoform [K00922; EC 2.7.1.153]
  Pi3K21B (134827614): phosphatidylinositol 3-kinase regulatory subunit alpha [K02649]
  Ilp3 (134826899): bombyxin B-1 homolog [K04526]
  cta (134829311): guanine nucleotide-binding protein subunit alpha homolog [K04346]
  Rho1 (134832789): ras-like GTP-binding protein Rho1 [K04513]
  134828544: cholecystokinin receptor type A-like [K04194]
  134835461: neuropeptide SIFamide receptor-like [K04194]
  sax (134835980): activin receptor type-1 isoform X1 [K04675; EC 2.7.11.30]
  tkv (134832127): bone morphogenetic protein receptor type-1B isoform X1 [K13578; EC 2.7.11.30]
  Mad (134830699): protein mothers against dpp [K04676]
  Med (134827993): mothers against decapentaplegic homolog 4 isoform X1 [K04501]
  AdipoR (134833808): adiponectin receptor protein [K07297]
  Lkb1 (134833994): serine/threonine-protein kinase stk11 [K07298; EC 2.7.11.1]
  134826898
  134827741
